# O-Antigen nucleotide sugar biosynthesis - Sphingorhabdus sp. YGSMI21
KEGG pathway sphy00541
Organism: Sphingorhabdus sp. YGSMI21 (Prokaryotes > Bacteria > Alphaproteobacteria > Sphingorhabdus)
Projected from a reference pathway through KEGG orthologs, so not all of it need apply to this organism.
Class: Metabolism > Glycan biosynthesis and metabolism

GDP-L-Fuc biosynthesis, GDP-Man => GDP-L-Fuc (module M01016, complete in this genome)
1) GDP-mannose => GDP-4-dehydro-6-deoxy-D-mannose. GDP-mannose <=> GDP-4-dehydro-6-deoxy-D-mannose + H2O (R00888, EC 4.2.1.47). Catalysed by GDPmannose 4,6-dehydratase: gmd (CHN51_05790).
2) GDP-4-dehydro-6-deoxy-D-mannose => GDP-L-fucose. GDP-L-fucose + NADP+ <=> GDP-4-dehydro-6-deoxy-D-mannose + NADPH + H+ (R05692, EC 1.1.1.271). Catalysed by GDP-L-fucose synthase: CHN51_05785.

UDP-ManNAcA biosynthesis, UDP-GlcNAc => UDP-ManNAcA (module M01014, complete in this genome)
1) UDP-N-acetyl-alpha-D-glucosamine <=> UDP-N-acetyl-D-mannosamine (R00420, EC 5.1.3.14). Catalysed by UDP-N-acetylglucosamine 2-epimerase (non-hydrolysing): CHN51_12935.
2) UDP-N-acetyl-D-mannosamine => UDP-N-acetyl-D-mannosaminouronate. UDP-N-acetyl-D-mannosamine + 2 NAD+ + H2O <=> UDP-N-acetyl-D-mannosaminouronate + 2 NADH + 2 H+ (R03317, EC 1.1.1.336). Catalysed by UDP-N-acetyl-D-mannosaminuronic acid dehydrogenase: CHN51_12930.

Further reactions
* UDP-glucose => UDP-glucuronate. UDP-glucose + H2O + 2 NAD+ <=> UDP-glucuronate + 2 NADH + 2 H+ (R00286, EC 1.1.1.22). Catalysed by UDPglucose 6-dehydrogenase: CHN51_06015.
* D-Mannose 1-phosphate <=> GDP-mannose. GTP + D-Mannose 1-phosphate <=> Diphosphate + GDP-mannose (R00885, EC 2.7.7.13). Catalysed by mannose-1-phosphate guanylyltransferase: CHN51_05770, CHN51_12945.
* D-Glucose 1-phosphate <=> UDP-glucose. UTP + D-Glucose 1-phosphate <=> Diphosphate + UDP-glucose (R00289, EC 2.7.7.9). Catalysed by UTP--glucose-1-phosphate uridylyltransferase: CHN51_03805.
* N-Acetyl-alpha-D-glucosamine 1-phosphate => UDP-N-acetyl-alpha-D-glucosamine. UTP + N-Acetyl-alpha-D-glucosamine 1-phosphate <=> Diphosphate + UDP-N-acetyl-alpha-D-glucosamine (R00416, EC 2.7.7.23). Catalysed by bifunctional UDP-N-acetylglucosamine pyrophosphorylase / glucosamine-1-phosphate N-acetyltransferase: glmU (CHN51_14725).

Modules complete in this genome
* GDP-L-Fuc biosynthesis, GDP-Man => GDP-L-Fuc (M01016)
* UDP-ManNAcA biosynthesis, UDP-GlcNAc => UDP-ManNAcA (M01014)
